Phenylalanine, tyrosine and tryptophan biosynthesis - Aquisalimonas sp. 2447
KEGG pathway nax00400
Organism: Aquisalimonas sp. 2447 (Prokaryotes > Bacteria > other Gammaproteobacteria > Aquisalimonas)
Derived from the reference map by orthology, which does not show that the pathway is active here.
Class: Metabolism > Amino acid metabolism

[Shikimate pathway, phosphoenolpyruvate + erythrose-4P => chorismate (module M00022, complete in this genome)]
Step 1: Phosphoenolpyruvate + D-Erythrose 4-phosphate => 2-Dehydro-3-deoxy-D-arabino-heptonate 7-phosphate. Phosphoenolpyruvate + D-Erythrose 4-phosphate + H2O <=> 2-Dehydro-3-deoxy-D-arabino-heptonate 7-phosphate + Orthophosphate (R01826, EC 2.5.1.54). Catalysed by 3-deoxy-7-phosphoheptulonate synthase: HC341_15260; 3-deoxy-7-phosphoheptulonate synthase: HC341_10075.
Step 2: 2-Dehydro-3-deoxy-D-arabino-heptonate 7-phosphate => 3-Dehydroquinate. 2-Dehydro-3-deoxy-D-arabino-heptonate 7-phosphate <=> 3-Dehydroquinate + Orthophosphate (R03083, EC 4.2.3.4). Catalysed by 3-dehydroquinate synthase: aroB (HC341_01020).
Step 3: 3-Dehydroquinate <=> 3-Dehydroshikimate. 3-Dehydroquinate <=> 3-Dehydroshikimate + H2O (R03084, EC 4.2.1.10). Catalysed by 3-dehydroquinate dehydratase II: aroQ (HC341_17765).
Step 4: 3-Dehydroshikimate <=> Shikimate. Shikimate + NADP+ <=> 3-Dehydroshikimate + NADPH + H+ (R02413, EC 1.1.1.25). Catalysed by shikimate dehydrogenase: aroE (HC341_00975).
Step 5: Shikimate => Shikimate 3-phosphate. ATP + Shikimate <=> ADP + Shikimate 3-phosphate (R02412, EC 2.7.1.71). Catalysed by shikimate kinase: aroK (HC341_01025), HC341_16680.
Step 6: Shikimate 3-phosphate <=> 5-O-(1-Carboxyvinyl)-3-phosphoshikimate. Phosphoenolpyruvate + Shikimate 3-phosphate <=> Orthophosphate + 5-O-(1-Carboxyvinyl)-3-phosphoshikimate (R03460, EC 2.5.1.19). Catalysed by 3-phosphoshikimate 1-carboxyvinyltransferase: aroA (HC341_05010).
Step 7: 5-O-(1-Carboxyvinyl)-3-phosphoshikimate => Chorismate. 5-O-(1-Carboxyvinyl)-3-phosphoshikimate <=> Chorismate + Orthophosphate (R01714, EC 4.2.3.5). Catalysed by chorismate synthase: aroC (HC341_05375).

[Tryptophan biosynthesis, chorismate => tryptophan (module M00023, complete in this genome)]
Step 1: Chorismate => Anthranilate. Chorismate + Ammonia <=> Anthranilate + Pyruvate + H2O (R00985, EC 4.1.3.27). Catalysed by anthranilate synthase component I: HC341_16500; anthranilate synthase component II: HC341_16495. Alternatively: Chorismate + L-Glutamine <=> Anthranilate + Pyruvate + L-Glutamate (R00986, EC 4.1.3.27). Catalysed by anthranilate synthase component I: HC341_16500; anthranilate synthase component II: HC341_16495.
Step 2: Anthranilate <=> N-(5-Phospho-D-ribosyl)anthranilate. N-(5-Phospho-D-ribosyl)anthranilate + Diphosphate <=> Anthranilate + 5-Phospho-alpha-D-ribose 1-diphosphate (R01073, EC 2.4.2.18). Catalysed by anthranilate phosphoribosyltransferase: trpD (HC341_16490).
Step 3: N-(5-Phospho-D-ribosyl)anthranilate <=> 1-(2-Carboxyphenylamino)-1-deoxy-D-ribulose 5-phosphate (R03509, EC 5.3.1.24). Catalysed by phosphoribosylanthranilate isomerase: HC341_05415.
Step 4: 1-(2-Carboxyphenylamino)-1-deoxy-D-ribulose 5-phosphate <=> Indoleglycerol phosphate. 1-(2-Carboxyphenylamino)-1-deoxy-D-ribulose 5-phosphate <=> Indoleglycerol phosphate + CO2 + H2O (R03508, EC 4.1.1.48). Catalysed by indole-3-glycerol phosphate synthase: trpC (HC341_16485).
Step 5: Indoleglycerol phosphate <=> L-Tryptophan. L-Serine + Indoleglycerol phosphate <=> L-Tryptophan + D-Glyceraldehyde 3-phosphate + H2O (R02722, EC 4.2.1.20). Catalysed by tryptophan synthase alpha chain: HC341_05425; tryptophan synthase beta chain: trpB (HC341_05420); tryptophan synthase beta chain: HC341_17915.

[Tyrosine biosynthesis, chorismate => HPP => tyrosine (module M00025, partly present)]
Step 1: Chorismate <=> Prephenate (R01715, EC 5.4.99.5). Catalysed by chorismate mutase / prephenate dehydratase: pheA (HC341_04995).
Step 2: Prephenate <=> 3-(4-Hydroxyphenyl)pyruvate. Prephenate + NAD+ <=> 3-(4-Hydroxyphenyl)pyruvate + CO2 + NADH + H+ (R01728, EC 1.3.1.12). Catalysed by prephenate dehydrogenase: HC341_05005.
Step 3: 3-(4-Hydroxyphenyl)pyruvate <=> L-Tyrosine. L-Tyrosine + 2-Oxoglutarate <=> 3-(4-Hydroxyphenyl)pyruvate + L-Glutamate (R00734, EC 2.6.1.1, 2.6.1.9). Catalysed by aspartate aminotransferase: HC341_03490, HC341_07095, HC341_07435; histidinol-phosphate aminotransferase: HC341_05000, HC341_14485.

[Further reactions]
  Prephenate => Phenylpyruvate. Prephenate <=> Phenylpyruvate + H2O + CO2 (R01373, EC 4.2.1.51). Catalysed by chorismate mutase / prephenate dehydratase: pheA.
  Phenylpyruvate <=> L-Phenylalanine. L-Phenylalanine + 2-Oxoglutarate <=> Phenylpyruvate + L-Glutamate (R00694, EC 2.6.1.1, 2.6.1.9). Catalysed by aspartate aminotransferase: HC341_03490, HC341_07095, HC341_07435; histidinol-phosphate aminotransferase: HC341_05000, HC341_14485.
  L-Arogenate => L-Phenylalanine. L-Arogenate <=> L-Phenylalanine + H2O + CO2 (R00691, EC 4.2.1.51). Catalysed by chorismate mutase / prephenate dehydratase: pheA.
  Indoleglycerol phosphate <=> Indole. Indoleglycerol phosphate <=> Indole + D-Glyceraldehyde 3-phosphate (R02340, EC 4.2.1.20). Catalysed by tryptophan synthase alpha chain: HC341_05425; tryptophan synthase beta chain: trpB; tryptophan synthase beta chain: HC341_17915.
  Indole => L-Tryptophan. L-Serine + Indole <=> L-Tryptophan + H2O (R00674, EC 4.2.1.20). Catalysed by tryptophan synthase alpha chain: HC341_05425; tryptophan synthase beta chain: trpB; tryptophan synthase beta chain: HC341_17915.

[Modules complete in this genome]
  Shikimate pathway, phosphoenolpyruvate + erythrose-4P => chorismate (M00022)
  Tryptophan biosynthesis, chorismate => tryptophan (M00023)
